MapMan bin: RNA processing > pre-mRNA splicing > U2-type-intron-specific major spliceosome > U2 small nuclear ribonucleoprotein particle (snRNP) > pre-mRNA splicing factor (SF1)
Species: Beta vulgaris
Database: MapMan bin assignment (PLAZA 5.0)
Identifier: 16.2.1.2.9
Parent bin: RNA processing > pre-mRNA splicing > U2-type-intron-specific major spliceosome > U2 small nuclear ribonucleoprotein particle (snRNP)

Genes assigned to this bin (1):
- EL10Ac6g15036
